EMBL GEMs Ruegeria marina CGMCC 1 9108: Glucan Metabolism
Organism: Ruegeria marina CGMCC 1 9108
4 reactions and 1 gene.
The model file names no subsystems; reactions are grouped by the subsystem or pathway that their identifiers have in BiGG, VMH, KEGG or MetaCyc, so a group may be only a fragment of its pathway.

1. Glucan hydrolysis by beta-1,4- and beta-1,3 glucosidase (GLS2)
   5 H2O + Beta-1,3/1,4-glucan (Barley, n=6, Glc beta1->3,4 Glc) => 6 D-Glucose  (cytosol)

2. Glucan hydrolysis by beta-1,4- and beta-1,3 glucosidase (GLS2e)
   249 H2O + Beta-1,3/1,4-glucan (Barley, n=1500, Glc beta1->3,4 Glc) => 250 Beta-1,3/1,4-glucan (Barley, n=6, Glc beta1->3,4 Glc)  (extracellular space)
   Genes: WP_093034515.1

3. Glucan hydrolysis by beta-1,4- and beta-1,3 glucosidase (GLS3e)
   309 H2O + Beta-1,3/1,4-glucan (Barley, n=1500, Glc beta1->3,4 Glc) => 180 Beta-1,3/1,4-glucan (Barley, n=4, Glc beta1->3,4 Glc) + 130 Beta-1,3/1,4-glucan (Barley, n=6, Glc beta1->3,4 Glc)  (extracellular space)
   Genes: WP_093034515.1

4. Glucan hydrolysis by beta-1,4- and beta-1,3 glucosidase (GLSe)
   374 H2O + Beta-1,3/1,4-glucan (Barley, n=1500, Glc beta1->3,4 Glc) => 375 Beta-1,3/1,4-glucan (Barley, n=4, Glc beta1->3,4 Glc)  (extracellular space)
   Genes: WP_093034515.1